Pyruvate metabolism - Eubacterium siraeum V10Sc8a
KEGG pathway esr00620
Organism: Eubacterium siraeum V10Sc8a (Prokaryotes > Bacteria > Clostridia > unclassified Oscillospiraceae)
Genes are placed on KEGG's reference pathway by orthology. The organism may not use every step.
Class: Metabolism > Carbohydrate metabolism

[Reactions]
* Pyruvate <=> Acetyl-CoA. 2 Reduced ferredoxin + Acetyl-CoA + CO2 + 2 H+ <=> 2 Oxidized ferredoxin + Pyruvate + CoA (R01196, EC 1.2.7.1, 1.2.7.11). Catalysed by 2-oxoglutarate/2-oxoacid ferredoxin oxidoreductase subunit alpha: ES1_11220; 2-oxoglutarate/2-oxoacid ferredoxin oxidoreductase subunit beta: ES1_11230; pyruvate-ferredoxin/flavodoxin oxidoreductase: ES1_23840.
* Pyruvate <=> Acetyl-CoA. Pyruvate + CoA + Oxidized flavodoxin <=> Acetyl-CoA + CO2 + Reduced flavodoxin (R10866, EC 1.2.8.1). Catalysed by pyruvate-ferredoxin/flavodoxin oxidoreductase: ES1_23840.
* Pyruvate <=> Phosphoenolpyruvate. ATP + Pyruvate + Orthophosphate <=> AMP + Phosphoenolpyruvate + Diphosphate (R00206, EC 2.7.9.1). Catalysed by pyruvate, orthophosphate dikinase: ES1_08210.
* Acetyl phosphate <=> Acetate. ATP + Acetate <=> ADP + Acetyl phosphate (R00315, EC 2.7.2.1). Catalysed by acetate kinase: ES1_07320.
* Phosphoenolpyruvate => Pyruvate. ATP + Pyruvate <=> ADP + Phosphoenolpyruvate (R00200, EC 2.7.1.40). Catalysed by pyruvate kinase: ES1_26380.
* Acetyl phosphate => Acetate. Acetyl phosphate + H2O <=> Acetate + Orthophosphate (R00317, EC 3.6.1.7). Catalysed by acylphosphatase: ES1_00170.
* Acetyl-CoA + Formate <=> Pyruvate. Acetyl-CoA + Formate <=> CoA + Pyruvate (R00212, EC 2.3.1.54). Catalysed by formate C-acetyltransferase: ES1_02880.
* Acetate <=> Acetyl adenylate. ATP + Acetate <=> Diphosphate + Acetyl adenylate (R00316, EC 6.2.1.1). Catalysed by acetyl-CoA synthetase: ES1_15390.
* Acetyl adenylate <=> Acetyl-CoA. Acetyl adenylate + CoA <=> AMP + Acetyl-CoA (R00236, EC 6.2.1.1). Catalysed by acetyl-CoA synthetase: ES1_15390.
* (S)-Malate <=> Pyruvate. (S)-Malate + NAD+ <=> Pyruvate + CO2 + NADH + H+ (R00214, EC 1.1.1.38). Catalysed by malate dehydrogenase (oxaloacetate-decarboxylating): ES1_20900.
* Acetyl-CoA => Malonyl-CoA. ATP + Acetyl-CoA + HCO3- <=> ADP + Orthophosphate + Malonyl-CoA (R00742, EC 6.4.1.2). Catalysed by acetyl-CoA carboxylase, biotin carboxylase subunit: ES1_25770; acetyl-CoA carboxylase carboxyl transferase subunit alpha: ES1_25750; acetyl-CoA carboxylase carboxyl transferase subunit beta: ES1_25760; acetyl-CoA carboxylase biotin carboxyl carrier protein: ES1_25790.
* Acetyl-CoA => alpha-Isopropylmalate. alpha-Isopropylmalate + CoA <=> Acetyl-CoA + 3-Methyl-2-oxobutanoic acid + H2O (R01213, EC 2.3.3.13). Catalysed by 2-isopropylmalate synthase: ES1_19950.
* Phosphoenolpyruvate => Pyruvate. Nucleoside triphosphate + Pyruvate <=> NDP + Phosphoenolpyruvate (R02320, EC 2.7.1.40). Catalysed by pyruvate kinase: ES1_26380.
* Oxaloacetate <=> Phosphoenolpyruvate. GTP + Oxaloacetate <=> GDP + Phosphoenolpyruvate + CO2 (R00431, EC 4.1.1.32). Catalysed by phosphoenolpyruvate carboxykinase (GTP): ES1_23860.
* Oxaloacetate <=> Phosphoenolpyruvate. ITP + Oxaloacetate <=> IDP + Phosphoenolpyruvate + CO2 (R00726, EC 4.1.1.32). Catalysed by phosphoenolpyruvate carboxykinase (GTP): ES1_23860.
* Oxaloacetate => Pyruvate. Oxaloacetate + 2 Sodium cation <=> Pyruvate + CO2 + 2 Sodium cation (R12212, EC 7.2.4.2). Catalysed by carboxybiotin decarboxylase: ES1_14170.
* (S)-Malate <=> Fumarate. (S)-Malate <=> Fumarate + H2O (R01082, EC 4.2.1.2). Catalysed by fumarate hydratase subunit alpha: ES1_25890.
* Acetaldehyde <=> Acetyl-CoA. Acetaldehyde + CoA + NAD+ <=> Acetyl-CoA + NADH + H+ (R00228, EC 1.2.1.10). Catalysed by acetaldehyde dehydrogenase / alcohol dehydrogenase: ES1_06490.
* Ethanol <=> Acetaldehyde. Ethanol + NAD+ <=> Acetaldehyde + NADH + H+ (R00754, EC 1.1.1.1). Catalysed by acetaldehyde dehydrogenase / alcohol dehydrogenase: ES1_06490.
* (R)-S-Lactoylglutathione => (R)-Lactate. (R)-S-Lactoylglutathione + H2O <=> Glutathione + (R)-Lactate (R01736, EC 3.1.2.6). Catalysed by hydroxyacylglutathione hydrolase: ES1_16750.

[Modules complete in this genome]
* Pyruvate oxidation, pyruvate => acetyl-CoA (M00307)
